Folate transport and metabolism - Mediterraneibacter gnavus
KEGG pathway rgn04981
Organism: Mediterraneibacter gnavus (Prokaryotes > Bacteria > Clostridia > Mediterraneibacter)
Projected from a reference pathway through KEGG orthologs, so not all of it need apply to this organism.
Class: Organismal Systems > Digestive system

Genes
* RGna_02915: 5-formyltetrahydrofolate cyclo-ligase [K01934; EC 6.3.3.2]
* RGna_05855: dihydrofolate reductase [K00287; EC 1.5.1.3]
* RGna_00980: serine hydroxymethyltransferase [K00600; EC 2.1.2.1]
* thyA (RGna_05860): thymidylate synthase [K00560; EC 2.1.1.45]
* RGna_04075: homocysteine methyltransferase [K00548; EC 2.1.1.13]
